Path2Models BMID000000141889: Geraniol degradation
Organism: Leishmania braziliensis MHOM/BR/75/M2904
3 reactions and 2 genes.
The model assigns no subsystems; reactions are grouped by the KEGG pathway of their KEGG reaction, so a group may be only a fragment of its pathway. Arrows are two-way because the pipeline did not curate directions.

1. 7-methyl-3-oxo-6-octenoyl-CoA:acetyl-CoA C-acyltransferase (MNXR60653_i), EC 2.3.1.-, 2.3.1.16
   CoA + 7-methyl-3-oxooct-6-enoyl-CoA OK <-> acetyl-CoA(4-) + 5-methylhex-4-enoyl-CoA  (intracellular)
   Genes: LBRM_31_1840

2. 3-methylcrotonyl-CoA:acetyl-CoA C-acyltransferase (MNXR17834_i), EC 2.3.1.16
   CoA + 5-methyl-3-oxo-4-hexenoyl-CoA <-> acetyl-CoA(4-) + 3-methylbut-2-enoyl-CoA  (intracellular)
   Genes: LBRM_31_1840

3. 3-hydroxy-5-methylhex-4-enoyl-CoA:NAD+ oxidoreductase (MNXR17833_i), EC 1.1.1.35
   H(+) + NADH(2-) + 5-methyl-3-oxo-4-hexenoyl-CoA <-> 3-hydroxy-5-methylhex-4-enoyl-CoA + NAD(+)  (intracellular)
   Genes: LBRM_35_1270